L-tryptophan biosynthesis in Comamonas testosteroni

Class: Amino-acid biosynthesis. Proteins placed by automatic annotation (unreviewed entries).

Sub-pathway: L-tryptophan from chorismate
Step 1 of 5: anthranilate synthase (EC 4.1.3.27). Genes: trpE (DZC30_06925, A0A373FNV8), trpE (NCTC10698_04933, A0A8B4SCC3)
  chorismate + L-glutamine = anthranilate + pyruvate + L-glutamate + H(+) [RHEA:21732]
Step 2 of 5: anthranilate phosphoribosyltransferase (EC 2.4.2.18). Genes: trpD (DZC30_06940, A0A373FQ59), trpD_2 (NCTC10698_04930, A0A8B4SA40)
  N-(5-phospho-beta-D-ribosyl)anthranilate + diphosphate = 5-phospho-alpha-D-ribose 1-diphosphate + anthranilate [RHEA:11768]
Step 3 of 5: phosphoribosylanthranilate isomerase (EC 5.3.1.24). Genes: trpF (DZC30_22110, A0A373F6V8)
  N-(5-phospho-beta-D-ribosyl)anthranilate = 1-(2-carboxyphenylamino)-1-deoxy-D-ribulose 5-phosphate [RHEA:21540]
Step 4 of 5: indole-3-glycerol-phosphate synthase (EC 4.1.1.48). Genes: trpC (DZC30_06945, A0A373FNF5), trpC (NCTC10698_04928, A0A8B4SCL0)
  1-(2-carboxyphenylamino)-1-deoxy-D-ribulose 5-phosphate + H(+) = (1S,2R)-1-C-(indol-3-yl)glycerol 3-phosphate + CO2 + H2O [RHEA:23476]
Step 5 of 5: tryptophan synthase (EC 4.2.1.20). Genes: trpB (DZC30_17890, A0A373FCG3), trpA (DZC30_17895, A0A373FCG6), trpB (DZC30_03655, A0A373FSE9), trpB_1 (NCTC10698_00403, A0A8B4RXW7), trpA (NCTC10698_01326, A0A8B4RYC3), trpB_2 (NCTC10698_01327, A0A8B4S1L1)
  (1S,2R)-1-C-(indol-3-yl)glycerol 3-phosphate + L-serine = D-glyceraldehyde 3-phosphate + L-tryptophan + H2O [RHEA:10532]
